Pyrimidine salvage in Citrifermentans bremense R4

Genome GCF_014218275.1 (Thermodesulfobacteriota); 4 of 11 orthologous groups present.

- SsnA, Cytosine deaminase (COG0402; EC 3.5.4.1): GEOBRER4_RS06060 (WP_185244648.1, 418 aa)
- Upp, Uracil phosphoribosyltransferase (COG0035; EC 2.4.2.9): GEOBRER4_RS02335 (WP_185244071.1, 209 aa)
- PyrR, Uracil phosphoribosyltransferase (COG2065; EC 2.4.2.9): GEOBRER4_RS11815 (WP_085812419.1, 177 aa)
- NrdA, Ribonucleotide reductase alpha subunit (COG0209; EC 1.17.4.1): GEOBRER4_RS14785 (WP_185242955.1, 744 aa)
Not found in this genome: Cdd (COG0295), Udk (COG0572), DeoA (COG0213), NrdB (COG0208), Tdk (COG1435), Udp (COG2820), URH1 (COG1957)
